# Chlorocyclohexane and chlorobenzene degradation - Methylobacterium mesophilicum
KEGG pathway mmes00361
Organism: Methylobacterium mesophilicum (Prokaryotes > Bacteria > Alphaproteobacteria > Methylobacterium)
The steps and any description are KEGG's general ones. This genome's genes are matched to them by orthology.
Class: Metabolism > Xenobiotics biodegradation and metabolism

Reactions
* 2,5-Dichloro-carboxymethylenebut-2-en-4-olide => 2,5-Dichloro-4-oxohex-2-enedioate. 2,5-Dichloro-carboxymethylenebut-2-en-4-olide + H2O <=> 2,5-Dichloro-4-oxohex-2-enedioate (R06835, EC 3.1.1.45). Catalysed by carboxymethylenebutenolidase: MMSR116_14005.
* Chloroacetic acid => Glycolate. Chloroacetic acid + H2O <=> Glycolate + Hydrochloric acid (R05287, EC 3.8.1.2, 3.8.1.3). Catalysed by 2-haloacid dehalogenase: MMSR116_09520, MMSR116_29985; haloacetate dehalogenase: MMSR116_01210.
* cis-2-Chloro-4-carboxymethylenebut-2-en-1,4-olide => 2-Chloromaleylacetate. cis-2-Chloro-4-carboxymethylenebut-2-en-1,4-olide + H2O <=> 2-Chloromaleylacetate (R05511, EC 3.1.1.45). Catalysed by carboxymethylenebutenolidase: MMSR116_14005.
* trans-4-Carboxymethylenebut-2-en-4-olide => 2-Maleylacetate. trans-4-Carboxymethylenebut-2-en-4-olide + H2O <=> 2-Maleylacetate (R06838, EC 3.1.1.45). Catalysed by carboxymethylenebutenolidase: MMSR116_14005.
* cis-4-Carboxymethylenebut-2-en-4-olide => 2-Maleylacetate. cis-4-Carboxymethylenebut-2-en-4-olide + H2O <=> 2-Maleylacetate (R03893, EC 3.1.1.45). Catalysed by carboxymethylenebutenolidase: MMSR116_14005.
* Protoanemonin => cis-Acetylacrylate. Protoanemonin + H2O <=> cis-Acetylacrylate (R05510, EC 3.1.1.45). Catalysed by carboxymethylenebutenolidase: MMSR116_14005.
* 2,3,5-Trichlorodienelactone => 2,3,5-Trichloromaleylacetate. 2,3,5-Trichlorodienelactone + H2O <=> 2,3,5-Trichloromaleylacetate (R09136, EC 3.1.1.45). Catalysed by carboxymethylenebutenolidase: MMSR116_14005.

Compounds on the reference map, across all species
CO2; Succinate; Catechol; Phenol; Glycolate; Hydroquinone; 2-Hydroxymuconate semialdehyde; Benzene; 4-Chlorophenol; 2-Maleylacetate; 4-Chlorocatechol; Pentachlorophenol; 2,4-Dichlorophenol; Benzene-1,2,4-triol; 3,5-Dichlorocatechol; Tetrachlorohydroquinone; 2-Chloro-cis,cis-muconate; 3-Chloro-cis,cis-muconate; 2,4-Dichlorophenoxyacetate; 2,4-Dichloro-cis,cis-muconate; cis-1,2-Dihydrobenzene-1,2-diol; cis-4-Carboxymethylenebut-2-en-4-olide; 2-Chloro-2,5-dihydro-5-oxofuran-2-acetate; cis-2-Chloro-4-carboxymethylenebut-2-en-1,4-olide; trans-2-Chloro-4-carboxymethylenebut-2-en-1,4-olide; 3-Chlorocatechol; 6-Chlorobenzene-1,2,4-triol; 2-Chloromaleylacetate; 1,2,4-Trichlorobenzene; gamma-Pentachlorocyclohexene; 1,3,4,6-Tetrachloro-1,4-cyclohexadiene; 2,4,5-Trichloro-2,5-cyclohexadiene-1-ol; 2,5-Dichloro-2,5-cyclohexadiene-1,4-diol; 2,5-Dichlorohydroquinone; Chlorohydroquinone; 2,5-Dichlorophenol; cis,cis-4-Hydroxymuconic semialdehyde; Chloroacetic acid; beta-1,2,3,4,5,6-Hexachlorocyclohexane; delta-3,4,5,6-Tetrachlorocyclohexene; Chlorobenzene; Lindane; 4-Chlorophenoxyacetate; 5-Chloro-2-hydroxymuconic semialdehyde; Protoanemonin; cis-Acetylacrylate; 1,4-Dichlorobenzene; 3,6-Dichloro-cis-1,2-dihydroxycyclohexa-3,5-diene; 3,6-Dichlorocatechol; 2,5-Dichloro-cis,cis-muconate; 2,6-Dichlorophenol; 2,6-Dichlorohydroquinone; 2,4,6-Trichlorophenol; 2,3,6-Trichlorohydroquinone; 2,4,5-Trichlorophenoxyacetic acid; 2,4,5-Trichlorophenol; 5-Chloro-1,2,4-trihydroxybenzene; 2-Hydroxy-1,4-benzoquinone; 5,6-Dichloro-1,3-cyclohexadiene; 3,4,6-Trichlorocatechol; 3,4,6-Trichloro-cis-1,2-dihydroxycyclohexa-3,5-diene; 2,3,5-Trichloro-cis,cis-muconate; 2,5-Dichloro-carboxymethylenebut-2-en-4-olide; 2,5-Dichloro-4-oxohex-2-enedioate; 2-Chloro-3-oxoadipate; 3-Chloro-cis-1,2-dihydroxycyclohexa-3,5-diene; trans-4-Carboxymethylenebut-2-en-4-olide; 2,4-Dichloroaniline; 4-Chloroaniline; beta-2,3,4,5,6-Pentachlorocyclohexanol; beta-2,3,5,6-Tetrachloro-1,4-cyclohexanediol; 3-Chloro-2-hydroxymuconic semialdehyde; 1,2,3,4-Tetrachlorobenzene; cis-Chlorobenzene dihydrodiol; Tetrachlorocatechol; Tetrachloro-cis,cis-muconate; 2,3,5-Trichlorodienelactone; 2,3,5-Trichloromaleylacetate; 2,4-Dichloro-3-oxoadipate; Chloranil; 2,6-Dichloro-p-benzoquinone; 2,5-Dichloro-p-benzoquinone; 5-Chloro-2-hydroxy-p-benzoquinone

Related pathways
* Citrate cycle (TCA cycle); Benzoate degradation; Glyoxylate and dicarboxylate metabolism
